Galactose metabolism - Rhodococcus erythropolis CCM2595
KEGG pathway rey00052
Organism: Rhodococcus erythropolis CCM2595 (Prokaryotes > Bacteria > Actinomycetota > Rhodococcus)
Genes are placed on KEGG's reference pathway by orthology. The organism may not use every step.
Class: Metabolism > Carbohydrate metabolism

Galactose degradation, Leloir pathway, galactose => alpha-D-glucose-1P (module M00632, complete in this genome):
1. D-Galactose <=> alpha-D-Galactose (R10619, EC 5.1.3.3). Catalysed by aldose 1-epimerase: O5Y_21755.
2. alpha-D-Galactose => alpha-D-Galactose 1-phosphate. ATP + alpha-D-Galactose <=> ADP + alpha-D-Galactose 1-phosphate (R01092, EC 2.7.1.6). Catalysed by galactokinase: O5Y_26415.
3. alpha-D-Galactose 1-phosphate + UDP-glucose <=> UDP-alpha-D-galactose + D-Glucose 1-phosphate. UDP-glucose + alpha-D-Galactose 1-phosphate <=> D-Glucose 1-phosphate + UDP-alpha-D-galactose (R00955, EC 2.7.7.12). Catalysed by UDPglucose--hexose-1-phosphate uridylyltransferase: O5Y_26410.
4. UDP-alpha-D-galactose <=> UDP-glucose. UDP-glucose <=> UDP-alpha-D-galactose (R00291, EC 5.1.3.2). Catalysed by UDP-glucose 4-epimerase: O5Y_07810, O5Y_12885, O5Y_14305, O5Y_15165.

Further reactions:
* UDP-alpha-D-galactose <=> UDP-alpha-D-galactofuranose (R00505, EC 5.4.99.9). Catalysed by UDP-galactopyranose mutase: O5Y_01060.
* D-Tagatose 6-phosphate <=> D-Tagatose 1,6-bisphosphate. D-Tagatose 6-phosphate + ATP <=> D-Tagatose 1,6-bisphosphate + ADP (R03236, EC 2.7.1.11). Catalysed by ATP-dependent phosphofructokinase / diphosphate-dependent phosphofructokinase: O5Y_11200.
* alpha-D-Glucose <=> alpha-D-Glucose 6-phosphate. ATP + alpha-D-Glucose <=> ADP + alpha-D-Glucose 6-phosphate (R01786, EC 2.7.1.2). Catalysed by glucokinase: O5Y_04235, O5Y_05000, O5Y_16405.
* Sucrose => D-Glucose + D-Fructose. Sucrose + H2O <=> D-Fructose + D-Glucose (R00801, EC 3.2.1.20). Catalysed by alpha-glucosidase: O5Y_17695.
* D-Glucose 1-phosphate <=> UDP-glucose. UTP + D-Glucose 1-phosphate <=> Diphosphate + UDP-glucose (R00289, EC 2.7.7.9). Catalysed by UTP--glucose-1-phosphate uridylyltransferase: O5Y_06095, O5Y_20600.
* D-Glucose 1-phosphate <=> alpha-D-Glucose 6-phosphate (R00959, EC 5.4.2.2). Catalysed by phosphoglucomutase: O5Y_10880.

Compounds on the reference map, across all species:
UDP-glucose; D-Glucose; UDP-alpha-D-galactose; D-Fructose 6-phosphate; Sucrose; D-Fructose; D-Glucose 1-phosphate; Glycerone phosphate; Glycerol; D-Glyceraldehyde 3-phosphate; D-Galactose; myo-Inositol; D-Mannose; Lactose; alpha-D-Glucose; alpha-D-Galactose 1-phosphate; Raffinose; D-Glyceraldehyde; alpha-D-Glucose 6-phosphate; D-Sorbitol; D-Tagatose; D-Galactonate; alpha-D-Galactose; D-Tagatose 6-phosphate; D-Galactose 6-phosphate; N-Acetyl-D-galactosamine; 2-Dehydro-3-deoxy-D-galactonate; alpha-D-Galactosyl-(1->3)-1D-myo-inositol; 2-Dehydro-3-deoxy-6-phospho-D-galactonate; Stachyose; Galactitol; D-Galactosamine; D-Galactono-1,5-lactone; D-Galactono-1,4-lactone; UDP-alpha-D-galactofuranose; D-Tagatose 1,6-bisphosphate; Lactose 6'-phosphate; Melibiitol; Epimelibiose; 3-beta-D-Galactosyl-sn-glycerol; Melibiose; D-Gal alpha 1->6D-Gal alpha 1->6D-Glucose; Galactan; Galactitol 1-phosphate; N-Acetyl-D-galactosamine 6-phosphate; D-Galactosamine 6-phosphate

Modules complete in this genome:
* Galactose degradation, Leloir pathway, galactose => alpha-D-glucose-1P (M00632)
* UDP-Gal biosynthesis, Gal => UDP-Gal (M00554)
* UDP-Galf biosynthesis, UDP-Glc => UDP-Galf (M01004)

Related pathways:
* Glycolysis / Gluconeogenesis; Pentose phosphate pathway; Pentose and glucuronate interconversions; Fructose and mannose metabolism; Amino sugar and nucleotide sugar metabolism
